Organism: Lolium perenne
Source: MapMan bin assignment (PLAZA 5.0)

Genes assigned to this bin (1):
- V3.Lp_chr5_0G11558

MapMan bin: Lipid metabolism > sphingolipid biosynthesis > delta-8 sphingolipid desaturase (SLD)
Identifier: 5.4.10
Parent bin: Lipid metabolism > sphingolipid biosynthesis
